Pathway: Biotin metabolism - Streptomyces vietnamensis
KEGG pathway svt00780
Organism: Streptomyces vietnamensis (Prokaryotes > Bacteria > Actinomycetota > Streptomyces)
Derived from the reference map by orthology, which does not show that the pathway is active here.
Class: Metabolism > Metabolism of cofactors and vitamins

Biotin biosynthesis, pimeloyl-ACP/CoA => biotin (module M00123, partly present)
(1) Pimeloyl-[acyl-carrier protein] => 8-Amino-7-oxononanoate. Reaction R10124. No gene is listed for this step.
(2) New starting compound: Pimeloyl-CoA => 8-Amino-7-oxononanoate. Reaction R03210. No gene is listed for this step.
(3) 8-Amino-7-oxononanoate => 7,8-Diaminononanoate. S-Adenosyl-L-methionine + 8-Amino-7-oxononanoate <=> S-Adenosyl-4-methylthio-2-oxobutanoate + 7,8-Diaminononanoate (R03231, EC 2.6.1.62). Catalysed by adenosylmethionine---8-amino-7-oxononanoate aminotransferase: SVTN_05630.
(4) 7,8-Diaminononanoate => Dethiobiotin. ATP + 7,8-Diaminononanoate + CO2 <=> ADP + Orthophosphate + Dethiobiotin (R03182, EC 6.3.3.3). Catalysed by dethiobiotin synthetase: SVTN_05635.
(5) Dethiobiotin => Biotin. Dethiobiotin + Sulfur donor + 2 S-Adenosyl-L-methionine + 2 e- + 2 H+ <=> Biotin + 2 L-Methionine + 2 5'-Deoxyadenosine (R01078, EC 2.8.1.6). Catalysed by biotin synthase: SVTN_05625.

Further reactions
Malonyl-[acp] methyl ester => 3-Ketoglutaryl-[acp] methyl ester. Malonyl-[acp] methyl ester + Malonyl-[acyl-carrier protein] <=> 3-Ketoglutaryl-[acp] methyl ester + CO2 + Acyl-carrier protein (R10115, EC 2.3.1.179). Catalysed by 3-oxoacyl-[acyl-carrier-protein] synthase II: SVTN_01130, SVTN_12000, SVTN_28870.
3-Ketoglutaryl-[acp] methyl ester => 3-Hydroxyglutaryl-[acp] methyl ester. 3-Ketoglutaryl-[acp] methyl ester + NADPH + H+ <=> 3-Hydroxyglutaryl-[acp] methyl ester + NADP+ (R10116, EC 1.1.1.100). Catalysed by 3-oxoacyl-[acyl-carrier protein] reductase: SVTN_03390, SVTN_05945, SVTN_08730, SVTN_08855, SVTN_15955, SVTN_27765, SVTN_29885, SVTN_30435, SVTN_37885.
Glutaryl-[acp] methyl ester => 3-Ketopimeloyl-[acp] methyl ester. Glutaryl-[acp] methyl ester + Malonyl-[acyl-carrier protein] <=> 3-Ketopimeloyl-[acp] methyl ester + CO2 + Acyl-carrier protein (R10119, EC 2.3.1.179). Catalysed by 3-oxoacyl-[acyl-carrier-protein] synthase II: SVTN_01130, SVTN_12000, SVTN_28870.
3-Ketopimeloyl-[acp] methyl ester => 3-Hydroxypimeloyl-[acp] methyl ester. 3-Ketopimeloyl-[acp] methyl ester + NADPH + H+ <=> 3-Hydroxypimeloyl-[acp] methyl ester + NADP+ (R10120, EC 1.1.1.100). Catalysed by 3-oxoacyl-[acyl-carrier protein] reductase: SVTN_03390, SVTN_05945, SVTN_08730, SVTN_08855, SVTN_15955, SVTN_27765, SVTN_29885, SVTN_30435, SVTN_37885.
8-Amino-7-(carboxyamino)nonanoate => Dethiobiotin. 8-Amino-7-(carboxyamino)nonanoate + ATP <=> Dethiobiotin + ADP + Orthophosphate (R12934, EC 6.3.3.3). Catalysed by dethiobiotin synthetase: SVTN_05635.
Biotin => Biotinyl-5'-AMP. ATP + Biotin <=> Diphosphate + Biotinyl-5'-AMP (R01074, EC 6.3.4.15). Catalysed by BirA family transcriptional regulator, biotin operon repressor / biotin---[acetyl-CoA-carboxylase] ligase: SVTN_23890.
Biotinyl-5'-AMP => Holo-[carboxylase]. Biotinyl-5'-AMP + Apo-[carboxylase] <=> AMP + Holo-[carboxylase] (R05145, EC 6.3.4.15). Catalysed by BirA family transcriptional regulator, biotin operon repressor / biotin---[acetyl-CoA-carboxylase] ligase: SVTN_23890.
